Protein homeostasis > autophagy > initiation complex > kinase component ATG1
Triticum dicoccoides, MapMan bin assignment (PLAZA 5.0)

Identifier: 19.3.1.1
Parent bin: Protein homeostasis > autophagy > initiation complex

Genes assigned to this bin (4):
- TRIDC4BG037560
- TRIDC5AG073540
- TRIDC4AG012750
- LOC119292047 (serine/threonine-protein kinase ATG1a-like)
